Lactobacillus sp. N54.MGS-719 (Tjmoutinho/Lactobacillus): Reactions with no subsystem (part 1 of 2)
Organism: Lactobacillus sp.
247 reactions and 187 genes.

reaction | equation | compartment | EC | gene rule | PMID
N-Acyl-L-aspartate amidohydrolase | H2O + N-Acyl-L-aspartate <-> L-Aspartate + Carboxylic acid | cytosol | 3.5.1.15 | 1637512_._3_._peg_._1340 or 1637512_._3_._peg_._1341 or 1637512_._3_._peg_._159 | -
aminopeptidase | H2O + gly-asp-L <-> Glycine + L-Aspartate | cytosol | 3.4.13.18 | 1637512_._3_._peg_._1410 or 1637512_._3_._peg_._960 | -
Gly-Phe aminopeptidase | H2O + Gly-Phe <-> Glycine + L-Phenylalanine | cytosol | 3.4.11.2 | 1637512_._3_._peg_._1410 or 1637512_._3_._peg_._960 | -
aminopeptidase | H2O + L-alanylglycine <-> Glycine + L-Alanine | cytosol | 3.4.13.18 | 1637512_._3_._peg_._1410 or 1637512_._3_._peg_._960 | -
Gly-Try aminopeptidase | H2O + Gly-Tyr <-> Glycine + L-Tyrosine | cytosol | 3.4.11.2 | 1637512_._3_._peg_._1410 or 1637512_._3_._peg_._960 | -
aminopeptidase | H2O + Gly-Gln <-> Glycine + L-Glutamine | cytosol | 3.4.13.18 | 1637512_._3_._peg_._1410 or 1637512_._3_._peg_._960 | -
Gly-Cys aminopeptidase | H2O + Gly-Cys <-> Glycine + L-Cysteine | cytosol | 3.4.11.2 | 1637512_._3_._peg_._1410 or 1637512_._3_._peg_._960 | -
methionyl aminopeptidase | H2O + gly-glu-L <-> L-Glutamate + Glycine | cytosol | - | 1637512_._3_._peg_._1410 or 1637512_._3_._peg_._960 | -
10-Formyltetrahydrofolate:L-glutamate ligase (ADP-forming) | ATP + L-Glutamate + 10-Formyltetrahydrofolate -> ADP + Phosphate + H+ + 10-Formyl-THF-L-glutamate | cytosol | 6.3.2.12, 6.3.2.17 | 1637512_._3_._peg_._21 and 1637512_._3_._peg_._21 | -
methionyl aminopeptidase | H2O + ala-L-glu-L <-> L-Glutamate + L-Alanine | cytosol | - | 1637512_._3_._peg_._1410 or 1637512_._3_._peg_._960 | -
4-Hydroxy-L-glutamate:2-oxoglutarate aminotransferase | 2-Oxoglutarate + 4-Hydroxy-L-glutamate <-> L-Glutamate + 4-Hydroxy-2-oxoglutarate | cytosol | 2.6.1.23 | 1637512_._3_._peg_._66 | -
ATP:L-glutamate 1-phosphotransferase | ATP + L-Glutamate + H+ <-> ADP + L-Glutamyl 1-phosphate | cytosol | 2.7.2.13 | 1637512_._3_._peg_._109 | -
GramPositiveBiomass auto biomass | 41.2914 ATP + 0.00793966 NAD + 0.00793966 NADP + 0.00793966 CoA + 0.00793966 FAD + 0.00793966 Pyridoxal phosphate + 0.00793966 S-Adenosyl-L-methionine + 0.261005 L-Glutamate + 0.00793966 Heme + 0.00793966 Mn2+ + 0.409331 Glycine + 0.00793966 Zn2+ + 0.267561 L-Alanine + 0.0424026 GTP + 0.323695 L-Lysine + 0.148326 L-Aspartate + 0.00793966 GSH + 0.00793966 Sulfate + 0.193398 L-Arginine + 0.0261242 CTP + 0.261005 L-Glutamine + 0.216753 L-Serine + 0.00793966 TPP + 0.00793966 Cu2+ + 0.113498 L-Methionine + 0.0282247 UTP + 0.00793966 Ca2+ + 0.0544956 L-Tryptophan + 0.176189 L-Phenylalanine + 41.257 H+ + 0.11104 L-Tyrosine + 0.056954 L-Cysteine + 0.00793966 Tetrahydrofolate + 0.00793966 Cl- + 0.34746 L-Leucine + 0.0165614 dATP + 0.00793966 Putrescine + 0.0819482 L-Histidine + 0.161028 L-Proline + 0.148326 L-Asparagine + 0.00793966 Co2+ + 0.307716 L-Valine + 0.186842 L-Threonine + 0.00793966 Calomide + 0.00793966 10-Formyltetrahydrofolate + 0.00793966 K+ + 0.00793966 Riboflavin + 0.0103152 dGTP + 0.00793966 Mg + 0.00793966 Spermidine + 0.270429 L-Isoleucine + 0.00793966 5-Methyltetrahydrofolate + 0.0103152 dCTP + 0.0165614 TTP + 0.00793966 Siroheme + 0.00180606 Bactoprenyl diphosphate + 0.00793966 Fe2+ + 0.00793966 fe3 + 0.00180606 tcam + 0.00793966 ACP + 0.00793966 2-Demethylmenaquinone 8 + 0.00793966 Menaquinone 8 + 0.00858713 phosphatidylethanolamine dioctadecanoyl + 0.00858713 Phosphatidylglycerol dioctadecanoyl + 0.00793966 Ubiquinone-8 + 0.00180606 Peptidoglycan polymer (n subunits) + 0.00180606 glycerol teichoic acid (n=45), linked, unsubstituted + 0.00180606 glycerol teichoic acid (n=45), linked, D-ala substituted + 0.00180606 glycerol teichoic acid (n=45), linked, glucose substituted + 0.00858713 Diisoheptadecanoylphosphatidylethanolamine + 0.00858713 Dianteisoheptadecanoylphosphatidylethanolamine + 0.00858713 Diisoheptadecanoylphosphatidylglycerol + 0.00858713 Dianteisoheptadecanoylphosphatidylglycerol + 0.00180606 Stearoyllipoteichoic acid (n=24), linked, unsubstituted + 0.00180606 Isoheptadecanoyllipoteichoic acid (n=24), linked, unsubstituted + 0.00180606 Anteisoheptadecanoyllipoteichoic acid (n=24), linked, unsubstituted + 0.00180606 Stearoyllipoteichoic acid (n=24), linked, glucose substituted + 0.00180606 Isoheptadecanoyllipoteichoic acid (n=24), linked, glucose substituted + 0.00180606 Anteisoheptadecanoyllipoteichoic acid (n=24), linked, glucose substituted + 0.00180606 Stearoyllipoteichoic acid (n=24), linked, N-acetyl-D-glucosamine + 0.00180606 Isoheptadecanoyllipoteichoic acid (n=24), linked, N-acetyl-D-glucosamine + 0.00180606 Anteisoheptadecanoyllipoteichoic acid (n=24), linked, N-acetyl-D-glucosamine + 0.00180606 Stearoyllipoteichoic acid (n=24), linked, D-alanine substituted + 0.00180606 Isoheptadecanoyllipoteichoic acid (n=24), linked, D-alanine substituted + 0.00180606 Anteisoheptadecanoyllipoteichoic acid (n=24), linked, D-alanine substituted + 0.00858713 Stearoylcardiolipin (B. subtilis) + 0.00858713 Isoheptadecanoylcardiolipin (B. subtilis) + 0.00858713 Anteisoheptadecanoylcardiolipin (B. subtilis) + Protein biosynthesis + DNA replication + RNA transcription -> 45.354 H2O + 41.257 ADP + 41.2491 Phosphate + 0.184899 PPi + 0.00793966 Dimethylbenzimidazole + 0.00793966 Cobinamide + Biomass + 0.00793966 apo-ACP + 0.00722423 Peptidoglycan polymer (n-1 subunits) | cytosol | - | - | -
Peptidoglycan subunit synthesis | Undecaprenyl-diphospho-N-acetylmuramoyl--N-acetylglucosamine-L-ala-D-glu-meso-2-6-diaminopimeloyl-D-ala-D-ala + Peptidoglycan polymer (n-1 subunits) <-> Bactoprenyl diphosphate + Peptidoglycan polymer (n subunits) | cytosol | - | 1637512_._3_._peg_._1215 or 1637512_._3_._peg_._140 | -
Teichoic acid (glucose substituted) export | Prenol-45n teichoic acid-glucose substituted + Peptidoglycan polymer (n-1 subunits) -> H+ + Undecaprenylphosphate + glycerol teichoic acid (n=45), linked, glucose substituted | cytosol | 3.6.3.40 | - | -
Teichoic acid (D-alanine substituted) export | Prenol-45n teichoic acid-alanine substituted + Peptidoglycan polymer (n-1 subunits) -> H+ + Undecaprenylphosphate + glycerol teichoic acid (n=45), linked, D-ala substituted | cytosol | 3.6.3.40 | - | -
Teichoic acid (unsubstituted) export | Prenol-45n teichoic acid + Peptidoglycan polymer (n-1 subunits) -> H+ + Undecaprenylphosphate + glycerol teichoic acid (n=45), linked, unsubstituted | cytosol | 3.6.3.40 | - | -
methionyl aminopeptidase | H2O + ala-L-Thr-L <-> L-Alanine + L-Threonine | cytosol | - | 1637512_._3_._peg_._1410 or 1637512_._3_._peg_._960 | -
aminopeptidase | H2O + Ala-Gln <-> L-Alanine + L-Glutamine | cytosol | 3.4.13.18 | 1637512_._3_._peg_._1410 or 1637512_._3_._peg_._960 | -
aminopeptidase | H2O + ala-L-asp-L <-> L-Alanine + L-Aspartate | cytosol | 3.4.13.18 | 1637512_._3_._peg_._1410 or 1637512_._3_._peg_._960 | -
aminopeptidase | H2O + Ala-His <-> L-Alanine + L-Histidine | cytosol | 3.4.13.18 | 1637512_._3_._peg_._1410 or 1637512_._3_._peg_._960 | -
methionyl aminopeptidase | H2O + H+ + met-L-ala-L <-> L-Alanine + L-Methionine | cytosol | - | 1637512_._3_._peg_._1410 or 1637512_._3_._peg_._960 | -
aminopeptidase | H2O + Gly-Met <-> Glycine + L-Methionine | cytosol | 3.4.13.18 | 1637512_._3_._peg_._1410 or 1637512_._3_._peg_._960 | -
Gly-Leu aminopeptidase | H2O + Gly-Leu <-> Glycine + L-Leucine | cytosol | 3.4.11.2 | 1637512_._3_._peg_._1410 or 1637512_._3_._peg_._960 | -
Glycodeoxycholate amidohydrolase | H2O + Glycodeoxycholate <-> Glycine + Deoxycholate | cytosol | 3.5.1.24 | 1637512_._3_._peg_._262 | -
methionyl aminopeptidase | H2O + gly-asn-L <-> Glycine + L-Asparagine | cytosol | - | 1637512_._3_._peg_._1410 or 1637512_._3_._peg_._960 | -
Taurodeoxycholate amidohydrolase | H2O + Taurodeoxycholate <-> Taurine + Deoxycholate | cytosol | 3.5.1.24 | 1637512_._3_._peg_._262 | -
thiazole phosphate synthesis | ATP + L-Tyrosine + L-Cysteine + 1-deoxy-D-xylulose5-phosphate -> H2O + CO2 + PPi + AMP + L-Alanine + 2 H+ + 4-Methyl-5--2-phosphoethyl-thiazole + 4-Hydroxy-benzylalcohol | cytosol | - | 1637512_._3_._peg_._291 | -
O-Acylcarnitine acylhydrolase | H2O + O-Acylcarnitine <-> Carboxylic acid + H+ + Carnitine | cytosol | 3.1.1.28 | 1637512_._3_._peg_._1439 or 1637512_._3_._peg_._1701 | -
rxn07056 | H2O + Amide <-> NH3 + Carboxylic acid | cytosol | 3.5.1.1, 3.5.1.12, 3.5.1.19 | 1637512_._3_._peg_._558 or 1637512_._3_._peg_._913 | -
isohexadecanoyl-lipoteichoic acid synthesis (n=24), linked, unsubstituted | 24 CDPglycerol + Diglucosyl-1,2 diisohexadecanoylglycerol <-> 24 CMP + 24 H+ + Isohexadecanoyllipoteichoic acid (n=24), linked, unsubstituted | cytosol | 2.7.8.12 | 1637512_._3_._peg_._258 | -
isohexadecanoyl-lipoteichoic acid synthesis (n=24), unlinked, D-alanine substituted | 24 ATP + 24 D-Alanine + Isohexadecanoyllipoteichoic acid (n=24), linked, unsubstituted -> 24 PPi + 24 AMP + 48 H+ + Isohexadecanoyllipoteichoic acid (n=24), linked, D-alanine substituted | cytosol | - | 1637512_._3_._peg_._499 | -
isohexadecanoyl-lipoteichoic acid synthesis (n=24), linked, glucose substituted | 24 UDP-glucose + Isohexadecanoyllipoteichoic acid (n=24), linked, unsubstituted <-> 24 UDP + Isohexadecanoyllipoteichoic acid (n=24), linked, glucose substituted | cytosol | 2.4.1.52 | 1637512_._3_._peg_._254 | -
DNA replication | -> DNA replication | cytosol | - | (1637512_._3_._peg_._620 or 1637512_._3_._peg_._936) and 1637512_._3_._peg_._1486 and 1637512_._3_._peg_._1487 and 1637512_._3_._peg_._1551 and 1637512_._3_._peg_._1752 and 1637512_._3_._peg_._1753 and 1637512_._3_._peg_._1755 and 1637512_._3_._peg_._1756 and 1637512_._3_._peg_._1758 and 1637512_._3_._peg_._263 and 1637512_._3_._peg_._311 and 1637512_._3_._peg_._354 and 1637512_._3_._peg_._626 and 1637512_._3_._peg_._627 and 1637512_._3_._peg_._634 and 1637512_._3_._peg_._769 and 1637512_._3_._peg_._775 and 1637512_._3_._peg_._974 and 1637512_._3_._peg_._996 | -
ATP:guanidinoethyyl-methyl-phosphate phosphotransferase | ATP + Guanidinoethyl methyl phosphate <-> ADP + H+ + N'-Phosphoguanidinoethyl methyl phosphate | cytosol | 2.7.3.7 | 1637512_._3_._peg_._522 | -
ATP:D-ribose-5-phosphate 1-phosphotransferase | ATP + H+ + ribose-5-phosphate <-> ADP + Ribose 1,5-bisphosphate | cytosol | 2.7.1.18 | 1637512_._3_._peg_._55 | -
isohexadecanoyl-phosphatidate cytidylyltransferase | CTP + 1,2-diisohexadecanoyl-sn-glycerol 3-phosphate <-> PPi + H+ + CDP-1,2-diisohexadecanoylglycerol | cytosol | 2.7.7.41 | 1637512_._3_._peg_._1581 | -
isohexadecanoyl-CDPdiacylglycerol:sn-glycerol-3-phosphate 3-phosphatidyltransferase | Glycerol-3-phosphate + CDP-1,2-diisohexadecanoylglycerol <-> CMP + Diisohexadecanoylphosphatidylglycerophosphate | cytosol | 2.7.8.5 | 1637512_._3_._peg_._1452 | -
rxn03463 | CMP-N-acetylneuraminate + GT1a <-> CMP + H+ + GQ1 | cytosol | 2.4.99.8 | 1637512_._3_._peg_._967 | -
Lactose galactohydrolase | H2O + LACT <-> D-Glucose + Galactose | cytosol | 3.2.1.108, 3.2.1.23 | 1637512_._3_._peg_._1109 or 1637512_._3_._peg_._1112 or 1637512_._3_._peg_._1108 or 1637512_._3_._peg_._1112 | -
Maltodextrin glucosidase (maltopentaose) | H2O + Maltopentaose <-> D-Glucose + Maltotetraose | cytosol | - | 1637512_._3_._peg_._1362 | -
Maltodextrin glucosidase (maltohexaose) | H2O + Maltohexaose <-> D-Glucose + Maltopentaose | cytosol | - | 1637512_._3_._peg_._1362 | -
Maltodextrin glucosidase (maltotetraose) | H2O + Maltotetraose <-> D-Glucose + Amylotriose | cytosol | - | 1637512_._3_._peg_._1362 | -
D-glucose aldose-ketose-isomerase | D-Glucose <-> D-Fructose | cytosol | 5.3.1.5 | 1637512_._3_._peg_._59 | -
ATP:D-fructose 6-phosphotransferase | ATP + D-Fructose <-> ADP + H+ + D-fructose-6-phosphate | cytosol | 2.7.1.1, 2.7.1.4 | 1637512_._3_._peg_._1765 | -
ITP:D-fructose-6-phosphate 1-phosphotransferase | ITP + D-fructose-6-phosphate <-> H+ + IDP + D-fructose-1,6-bisphosphate | cytosol | 2.7.1.11 | 1637512_._3_._peg_._1725 or 1637512_._3_._peg_._1726 | -
UTP:D-fructose-6-phosphate 1-phosphotransferase | UTP + D-fructose-6-phosphate <-> UDP + H+ + D-fructose-1,6-bisphosphate | cytosol | 2.7.1.11 | 1637512_._3_._peg_._1725 or 1637512_._3_._peg_._1726 | -
ADP:D-fructose-6-phosphate 1-phosphotransferase | ADP + D-fructose-6-phosphate <-> AMP + 2 H+ + D-fructose-1,6-bisphosphate | cytosol | 2.7.1.146 | 1637512_._3_._peg_._1497 | -
CTP:D-fructose-6-phosphate 1-phosphotransferase | CTP + D-fructose-6-phosphate <-> H+ + CDP + D-fructose-1,6-bisphosphate | cytosol | 2.7.1.11 | 1637512_._3_._peg_._1725 or 1637512_._3_._peg_._1726 | -
D-mannose-6-phosphate aldose-ketose-isomerase | D-mannose-6-phosphate <-> D-fructose-6-phosphate | cytosol | 5.3.1.8 | 1637512_._3_._peg_._65 | -
D-glucose-6-phosphate aldose-ketose-isomerase | D-glucose-6-phosphate <-> D-fructose-6-phosphate | cytosol | 5.3.1.9 | 1637512_._3_._peg_._59 | -
Maltodextrin glucosidase (maltoheptaose) | H2O + Maltoheptaose <-> D-Glucose + Maltohexaose | cytosol | - | 1637512_._3_._peg_._1362 | -
Gal-beta1->3GalNAc-beta1->4Gal-beta1->4Glc-beta1->1'Cer galactohydrolase | H2O + GA1 <-> Galactose + GA2 | cytosol | 3.2.1.23 | 1637512_._3_._peg_._1112 | -
ATP:nucleoside-phosphate phosphotransferase | ATP + Nucleoside phosphate <-> ADP + NDP | cytosol | 2.7.4.4 | 1637512_._3_._peg_._972 | -
CDP-diacylglycerol synthetase (n-C14:1) | CTP + 1,2-ditetradec-7-enoyl-sn-glycerol 3-phosphate <-> PPi + H+ + CDP-1,2-ditetradec-7-enoylglycerol | cytosol | 2.7.7.41 | 1637512_._3_._peg_._1581 | -
Phosphatidylglycerol synthase (n-C14:1) | Glycerol-3-phosphate + CDP-1,2-ditetradec-7-enoylglycerol <-> CMP + Phosphatidylglycerophosphate ditetradec-7-enoyl | cytosol | 2.7.8.5 | 1637512_._3_._peg_._1452 | -
O3-acetyl-L-serine:thiosulfate 2-amino-2-carboxyethyltransferase (reducing, L-cysteine-forming) | H2S2O3 + O-Acetyl-L-serine + trdrd -> Acetate + H+ + Sulfite + L-Cysteine + trdox | cytosol | 2.5.1.47, 2.5.1.49 | 1637512_._3_._peg_._1606 | -
Glycerophosphodiester phosphodiesterase (Glycerophosphoglycerol) | H2O + Glycerophosphoglycerol <-> H+ + Glycerol-3-phosphate + Glycerol | cytosol | 3.1.4.46 | 1637512_._3_._peg_._1053 or 1637512_._3_._peg_._1306 or 1637512_._3_._peg_._385 | -
isopentadecanoyl-CDPdiacylglycerol:sn-glycerol-3-phosphate 3-phosphatidyltransferase | Glycerol-3-phosphate + CDP-1,2-diisopentadecanoylglycerol <-> CMP + Diisopentadecanoylphosphatidylglycerophosphate | cytosol | 2.7.8.5 | 1637512_._3_._peg_._1452 | -
anteisopentadecanoyl-CDPdiacylglycerol:sn-glycerol-3-phosphate 3-phosphatidyltransferase | Glycerol-3-phosphate + CDP-1,2-dianteisopentadecanoylglycerol <-> CMP + Dianteisopentadecanoylphosphatidylglycerophosphate | cytosol | 2.7.8.5 | 1637512_._3_._peg_._1452 | -
Phosphatidylglycerol synthase (n-C16:0) | Glycerol-3-phosphate + CDP-1,2-dihexadecanoylglycerol <-> CMP + Phosphatidylglycerophosphate dihexadecanoyl | cytosol | 2.7.8.5 | 1637512_._3_._peg_._1452 | -
Phosphatidylglycerol synthase (n-C18:1) | Glycerol-3-phosphate + CDP-1,2-dioctadec-11-enoylglycerol <-> CMP + Phosphatidylglycerophosphate dioctadec-11-enoyl | cytosol | 2.7.8.5 | 1637512_._3_._peg_._1452 | -
Phosphatidylglycerol synthase (n-C18:0) | Glycerol-3-phosphate + CDP-1,2-dioctadecanoylglycerol <-> CMP + Phosphatidylglycerophosphate dioctadecanoyl | cytosol | 2.7.8.5 | 1637512_._3_._peg_._1452 | -
anteisoheptadecanoyl-CDPdiacylglycerol:sn-glycerol-3-phosphate 3-phosphatidyltransferase | Glycerol-3-phosphate + CDP-1,2-dianteisoheptadecanoylglycerol <-> CMP + Dianteisoheptadecanoylphosphatidylglycerophosphate | cytosol | 2.7.8.5 | 1637512_._3_._peg_._1452 | -
anteisoheptadecanoyl-Phosphatidylglycerophosphate phosphohydrolase | H2O + Dianteisoheptadecanoylphosphatidylglycerophosphate -> Phosphate + H+ + Dianteisoheptadecanoylphosphatidylglycerol | cytosol | 3.1.3.27 | - | -
anteisoheptadecanoyl-cardiolipin synthase | 2 Dianteisoheptadecanoylphosphatidylglycerol -> Glycerol + Anteisoheptadecanoylcardiolipin (B. subtilis) | cytosol | - | - | -
Phosphatidylglycerol synthase (n-C14:0) | Glycerol-3-phosphate + CDP-1,2-ditetradecanoylglycerol <-> CMP + Phosphatidylglycerophosphate ditetradecanoyl | cytosol | 2.7.8.5 | 1637512_._3_._peg_._1452 | -
isoheptadecanoyl-CDPdiacylglycerol:sn-glycerol-3-phosphate 3-phosphatidyltransferase | Glycerol-3-phosphate + CDP-1,2-diisoheptadecanoylglycerol <-> CMP + Diisoheptadecanoylphosphatidylglycerophosphate | cytosol | 2.7.8.5 | 1637512_._3_._peg_._1452 | -
isoheptadecanoyl-Phosphatidylglycerophosphate phosphohydrolase | H2O + Diisoheptadecanoylphosphatidylglycerophosphate -> Phosphate + H+ + Diisoheptadecanoylphosphatidylglycerol | cytosol | 3.1.3.27 | - | -
isoheptadecanoyl-cardiolipin synthase | 2 Diisoheptadecanoylphosphatidylglycerol -> Glycerol + Isoheptadecanoylcardiolipin (B. subtilis) | cytosol | - | - | -
isotetradecanoyl-CDPdiacylglycerol:sn-glycerol-3-phosphate 3-phosphatidyltransferase | Glycerol-3-phosphate + CDP-1,2-diisotetradecanoylglycerol <-> CMP + Diisotetradecanoylphosphatidylglycerophosphate | cytosol | 2.7.8.5 | 1637512_._3_._peg_._1452 | -
Phosphatidylglycerol synthase (n-C12:0) | Glycerol-3-phosphate + CDP-1,2-didodecanoylglycerol <-> CMP + Phosphatidylglycerophosphate didodecanoyl | cytosol | 2.7.8.5 | 1637512_._3_._peg_._1452 | -
Phosphatidylglycerol synthase (n-C16:1) | Glycerol-3-phosphate + CDP-1,2-dihexadec-9-enoylglycerol <-> CMP + Phosphatidylglycerophosphate dihexadec-9-enoyl | cytosol | 2.7.8.5 | 1637512_._3_._peg_._1452 | -
anteisoheptadecanoyl-glycerol-3-phosphate O-acyltransferase | Glycerol-3-phosphate + fa12coa -> CoA + 1-anteisoheptadecanoyl-sn-glycerol 3-phosphate | cytosol | 2.3.1.15 | - | -
anteisoheptadecanoyl-1-acylglycerol-3-phosphate O-acyltransferase | fa12coa + 1-anteisoheptadecanoyl-sn-glycerol 3-phosphate -> CoA + H+ + 1,2-dianteisoheptadecanoyl-sn-glycerol 3-phosphate | cytosol | 2.3.1.51 | - | -
anteisoheptadecanoyl-phosphatidate cytidylyltransferase | CTP + 1,2-dianteisoheptadecanoyl-sn-glycerol 3-phosphate <-> PPi + H+ + CDP-1,2-dianteisoheptadecanoylglycerol | cytosol | 2.7.7.41 | 1637512_._3_._peg_._1581 | -
anteisoheptadecanoyl-CDPdiacylglycerol-serine O-phosphatidyltransferase | L-Serine + CDP-1,2-dianteisoheptadecanoylglycerol -> CMP + 2 H+ + Dianteisoheptadecanoylphosphatidylserine | cytosol | 2.7.8.8 | - | -
anteisoheptadecanoyl-phosphatidylserine decarboxylase | 2 H+ + Dianteisoheptadecanoylphosphatidylserine -> CO2 + Dianteisoheptadecanoylphosphatidylethanolamine | cytosol | 4.1.1.65 | - | -
anteisoheptadecanoyl-Diacylglycerol kinase | ADP + 1,2-dianteisoheptadecanoyl-sn-glycerol 3-phosphate -> ATP + 1,2-Dianteisoheptadecanoyl-sn-glycerol | cytosol | 2.7.1.107 | - | -
anteisoheptadecanoyl-UDP-glucosyltransferase (monoglucosyl) | UDP-glucose + 1,2-Dianteisoheptadecanoyl-sn-glycerol -> UDP + Monoglucosyl-1,2 dianteisoheptadecanoylglycerol | cytosol | - | - | -
anteisoheptadecanoyl-UDP-glucosyltransferase (diglucosyl) | UDP-glucose + Monoglucosyl-1,2 dianteisoheptadecanoylglycerol -> UDP + Diglucosyl-1,2 dianteisoheptadecanoylglycerol | cytosol | - | - | -
anteisoheptadecanoyl-lipoteichoic acid synthesis (n=24), linked, unsubstituted | 24 CDPglycerol + Diglucosyl-1,2 dianteisoheptadecanoylglycerol <-> 24 CMP + 24 H+ + Anteisoheptadecanoyllipoteichoic acid (n=24), linked, unsubstituted | cytosol | 2.7.8.12 | 1637512_._3_._peg_._258 | -
anteisoheptadecanoyl-lipoteichoic acid synthesis (n=24), linked, glucose substituted | 24 UDP-glucose + Anteisoheptadecanoyllipoteichoic acid (n=24), linked, unsubstituted <-> 24 UDP + Anteisoheptadecanoyllipoteichoic acid (n=24), linked, glucose substituted | cytosol | 2.4.1.52 | 1637512_._3_._peg_._254 | -
anteisoheptadecanoyl-lipoteichoic acid synthesis (n=24), unlinked, D-alanine substituted | 24 ATP + 24 D-Alanine + Anteisoheptadecanoyllipoteichoic acid (n=24), linked, unsubstituted -> 24 PPi + 24 AMP + 48 H+ + Anteisoheptadecanoyllipoteichoic acid (n=24), linked, D-alanine substituted | cytosol | - | 1637512_._3_._peg_._499 | -
anteisoheptadecanoyl-lipoteichoic acid synthesis (n=24), linked, N-acetylglucosamine substituted | 24 UDP-N-acetylglucosamine + Anteisoheptadecanoyllipoteichoic acid (n=24), linked, unsubstituted -> 24 UDP + Anteisoheptadecanoyllipoteichoic acid (n=24), linked, N-acetyl-D-glucosamine | cytosol | 2.7.8.- | - | -
isoheptadecanoyl-glycerol-3-phosphate O-acyltransferase | Glycerol-3-phosphate + fa11coa -> CoA + 1-isoheptadecanoyl-sn-glycerol 3-phosphate | cytosol | 2.3.1.15 | - | -
isoheptadecanoyl-1-acylglycerol-3-phosphate O-acyltransferase | fa11coa + 1-isoheptadecanoyl-sn-glycerol 3-phosphate -> CoA + H+ + 1,2-diisoheptadecanoyl-sn-glycerol 3-phosphate | cytosol | 2.3.1.51 | - | -
isoheptadecanoyl-phosphatidate cytidylyltransferase | CTP + 1,2-diisoheptadecanoyl-sn-glycerol 3-phosphate <-> PPi + H+ + CDP-1,2-diisoheptadecanoylglycerol | cytosol | 2.7.7.41 | 1637512_._3_._peg_._1581 | -
isoheptadecanoyl-CDPdiacylglycerol-serine O-phosphatidyltransferase | L-Serine + CDP-1,2-diisoheptadecanoylglycerol -> CMP + 2 H+ + Diisoheptadecanoylphosphatidylserine | cytosol | 2.7.8.8 | - | -
isoheptadecanoyl-phosphatidylserine decarboxylase | 2 H+ + Diisoheptadecanoylphosphatidylserine -> CO2 + Diisoheptadecanoylphosphatidylethanolamine | cytosol | 4.1.1.65 | - | -
isoheptadecanoyl-Diacylglycerol kinase | ADP + 1,2-diisoheptadecanoyl-sn-glycerol 3-phosphate -> ATP + 1,2-Diisoheptadecanoyl-sn-glycerol | cytosol | 2.7.1.107 | - | -
isoheptadecanoyl-UDP-glucosyltransferase (monoglucosyl) | UDP-glucose + 1,2-Diisoheptadecanoyl-sn-glycerol -> UDP + Monoglucosyl-1,2 diisoheptadecanoylglycerol | cytosol | - | - | -
isoheptadecanoyl-UDP-glucosyltransferase (diglucosyl) | UDP-glucose + Monoglucosyl-1,2 diisoheptadecanoylglycerol -> UDP + Diglucosyl-1,2 diisoheptadecanoylglycerol | cytosol | - | - | -
isoheptadecanoyl-lipoteichoic acid synthesis (n=24), linked, unsubstituted | 24 CDPglycerol + Diglucosyl-1,2 diisoheptadecanoylglycerol <-> 24 CMP + 24 H+ + Isoheptadecanoyllipoteichoic acid (n=24), linked, unsubstituted | cytosol | 2.7.8.12 | 1637512_._3_._peg_._258 | -
isoheptadecanoyl-lipoteichoic acid synthesis (n=24), linked, glucose substituted | 24 UDP-glucose + Isoheptadecanoyllipoteichoic acid (n=24), linked, unsubstituted <-> 24 UDP + Isoheptadecanoyllipoteichoic acid (n=24), linked, glucose substituted | cytosol | 2.4.1.52 | 1637512_._3_._peg_._254 | -
isoheptadecanoyl-lipoteichoic acid synthesis (n=24), unlinked, D-alanine substituted | 24 ATP + 24 D-Alanine + Isoheptadecanoyllipoteichoic acid (n=24), linked, unsubstituted -> 24 PPi + 24 AMP + 48 H+ + Isoheptadecanoyllipoteichoic acid (n=24), linked, D-alanine substituted | cytosol | - | 1637512_._3_._peg_._499 | -
isoheptadecanoyl-lipoteichoic acid synthesis (n=24), linked, N-acetylglucosamine substituted | 24 UDP-N-acetylglucosamine + Isoheptadecanoyllipoteichoic acid (n=24), linked, unsubstituted -> 24 UDP + Isoheptadecanoyllipoteichoic acid (n=24), linked, N-acetyl-D-glucosamine | cytosol | 2.7.8.- | - | -
Lysophospholipase L2 (2-acylglycerophosphotidate, n-C18:0) | 2 H+ + Glycerol-3-phosphate + ocdca -> H2O + 2-octadecanoyl-sn-glycerol 3-phosphate | cytosol | 3.1.1.5 | - | -
Phospholipase A1 (phosphatidate, n-C18:0) (periplasm) | H+ + ocdca + 2-octadecanoyl-sn-glycerol 3-phosphate -> H2O + 1,2-dioctadecanoyl-sn-glycerol 3-phosphate | cytosol | 3.1.1.32 | - | -
CDP-diacylglycerol synthetase (n-C18:0) | CTP + 1,2-dioctadecanoyl-sn-glycerol 3-phosphate <-> PPi + H+ + CDP-1,2-dioctadecanoylglycerol | cytosol | 2.7.7.41 | 1637512_._3_._peg_._1581 | -
diacylglycerol kinase (n-C18:0) | ADP + 1,2-dioctadecanoyl-sn-glycerol 3-phosphate -> ATP + 1,2-Diacyl-sn-glycerol dioctadecanoyl | cytosol | 2.7.1.107 | - | -
stearoyl-UDP-glucosyltransferase (monoglucosyl) | UDP-glucose + 1,2-Diacyl-sn-glycerol dioctadecanoyl -> UDP + Monoglucosyl-1,2 distearoylglycerol | cytosol | - | - | -
stearoyl-UDP-glucosyltransferase (diglucosyl) | UDP-glucose + Monoglucosyl-1,2 distearoylglycerol -> UDP + Diglucosyl-1,2 distearoylglycerol | cytosol | - | - | -
stearoyl-lipoteichoic acid synthesis (n=24), linked, unsubstituted | 24 CDPglycerol + Diglucosyl-1,2 distearoylglycerol <-> 24 CMP + 24 H+ + Stearoyllipoteichoic acid (n=24), linked, unsubstituted | cytosol | 2.7.8.12 | 1637512_._3_._peg_._258 | -
stearoyl-lipoteichoic acid synthesis (n=24), linked, glucose substituted | 24 UDP-glucose + Stearoyllipoteichoic acid (n=24), linked, unsubstituted <-> 24 UDP + Stearoyllipoteichoic acid (n=24), linked, glucose substituted | cytosol | 2.4.1.52 | 1637512_._3_._peg_._254 | -
stearoyl-lipoteichoic acid synthesis (n=24), unlinked, D-alanine substituted | 24 ATP + 24 D-Alanine + Stearoyllipoteichoic acid (n=24), linked, unsubstituted -> 24 PPi + 24 AMP + 48 H+ + Stearoyllipoteichoic acid (n=24), linked, D-alanine substituted | cytosol | - | 1637512_._3_._peg_._499 | -
stearoyl-lipoteichoic acid synthesis (n=24), linked, N-acetylglucosamine substituted | 24 UDP-N-acetylglucosamine + Stearoyllipoteichoic acid (n=24), linked, unsubstituted -> 24 UDP + Stearoyllipoteichoic acid (n=24), linked, N-acetyl-D-glucosamine | cytosol | 2.7.8.- | - | -
quinone reductase | NADH + H+ + 2-Demethylmenaquinone 8 -> NAD + 2-Demethylmenaquinol 8 | cytosol | 1.6.5.2, 1.6.5.3 | 1637512_._3_._peg_._1114 or 1637512_._3_._peg_._1383 or 1637512_._3_._peg_._1768 | -
rxn03185 | CMP-N-acetylneuraminate + GD1a <-> CMP + H+ + GT1b | cytosol | 2.4.99.8 | 1637512_._3_._peg_._967 | -
rxn02687 | NAD + (R)-Mandelate <-> NADH + H+ + Benzoylformate | cytosol | 1.1.1.379, 1.2.1.- | 1637512_._3_._peg_._1183 | -
2-Aryl-2-methylmalonate carboxy-lyase | H+ + 2-Aryl-2-methylmalonate <-> CO2 + 2-Arylpropionate | cytosol | 4.1.1.76 | 1637512_._3_._peg_._759 | -
ATP:sedoheptulose 1-phosphotransferase | ATP + Volemulose <-> ADP + Sedoheptulose 1-phosphate | cytosol | 2.7.1.3 | 1637512_._3_._peg_._798 | -
reduced-riboflavin:NAD+ oxidoreductase | NADH + 2 H+ + Riboflavin <-> NAD + Reduced riboflavin | cytosol | 1.5.1.30, 1.5.1.41 | 1637512_._3_._peg_._964 | -
NAD kinase (dTTP) | NAD + TTP <-> NADP + H+ + dTDP | cytosol | 2.7.1.23 | 1637512_._3_._peg_._1435 or 1637512_._3_._peg_._908 | -
methionyl aminopeptidase | H2O + gly-pro-L -> Glycine + L-Proline | cytosol | - | 1637512_._3_._peg_._1410 or 1637512_._3_._peg_._960 | -
isotetradecanoyl-phosphatidate cytidylyltransferase | CTP + 1,2-diisotetradecanoyl-sn-glycerol 3-phosphate <-> PPi + H+ + CDP-1,2-diisotetradecanoylglycerol | cytosol | 2.7.7.41 | 1637512_._3_._peg_._1581 | -
lactate oxidation | L-Lactate + Ubiquinone-8 -> Pyruvate + Ubiquinol-8 | cytosol | 1.1.2.3 | 1637512_._3_._peg_._569 or 1637512_._3_._peg_._835 or 1637512_._3_._peg_._894 | -
Biuret amidohydrolase | H2O + H+ + Biuret <-> CO2 + NH3 + Urea | cytosol | 3.5.1.84 | 1637512_._3_._peg_._302 or 1637512_._3_._peg_._747 | -
Undecaprenyl-diphospho-N-acetylmuramoyl-(N-acetylglucosamine)- | ATP + NH3 + Undecaprenyl-diphospho-N-acetylmuramoyl-(N-acetylglucosamine)-L-alanyl-D-glutamyl-L-lysyl-D-alanyl-D-alanine -> ADP + Phosphate + H+ + Undecaprenyl-diphospho-N-acetylmuramoyl-(N-acetylglucosamine)-L-alanyl-D-glutaminyl-L-lysyl-D-alanyl-D-alanine | cytosol | 6.3.1.2 | 1637512_._3_._peg_._1076 | -